# RNA biosynthesis > DNA-dependent RNA polymerase complexes > RNA polymerase IV complex > subunit NRPD11

Organism: Physcomitrium patens
Source: MapMan bin assignment (MapMan store resource 542)

Genes assigned to this bin (3):
- pp3c14_14340v3.1
- pp3c2_2740v3.1
- pp3c3_11180v3.1

Identifier: 15.1.4.8
Parent bin: RNA biosynthesis > DNA-dependent RNA polymerase complexes > RNA polymerase IV complex
